RNA biosynthesis > DNA-dependent RNA polymerase (Pol) complexes > Pol III catalytic components > subunit 2
Hordeum vulgare, MapMan bin assignment (PLAZA 5.0)

Identifier: 15.1.3.2
Parent bin: RNA biosynthesis > DNA-dependent RNA polymerase (Pol) complexes > Pol III catalytic components

Genes assigned to this bin (1):
- Horvu_MOREX_6H01G198900
